1-deoxy-D-xylulose 5-phosphate biosynthesis in Maribrevibacterium harenarium

Class: Metabolic intermediate biosynthesis. Proteins placed by automatic annotation (unreviewed entries).

Sub-pathway: 1-deoxy-D-xylulose 5-phosphate from D-glyceraldehyde 3-phosphate and pyruvate
Step 1 of 1: 1-deoxy-D-xylulose-5-phosphate synthase (EC 2.2.1.7). Genes: dxs (FJM67_10585, A0A501WSN3)
  D-glyceraldehyde 3-phosphate + pyruvate + H(+) = 1-deoxy-D-xylulose 5-phosphate + CO2 [RHEA:12605]
